A KEGG organism pathway
Organism: Halomonas qaidamensis (Prokaryotes > Bacteria > other Gammaproteobacteria > Halomonas)
Projected from a reference pathway through KEGG orthologs, so not all of it need apply to this organism.

## Reaction sequence 1
1. D-Glucose 1-phosphate => dTDP-glucose. dTTP + D-Glucose 1-phosphate <=> Diphosphate + dTDP-glucose (R02328, EC 2.7.7.24). Catalysed by glucose-1-phosphate thymidylyltransferase: rfbA (K1Y77_11210).
2. dTDP-glucose => dTDP-4-oxo-6-deoxy-D-glucose. dTDP-glucose <=> dTDP-4-oxo-6-deoxy-D-glucose + H2O (R06513, EC 4.2.1.46). Catalysed by dTDP-glucose 4,6-dehydratase: rfbB (K1Y77_11225).
3. dTDP-4-oxo-6-deoxy-D-glucose <=> dTDP-4-dehydro-beta-L-rhamnose (R06514, EC 5.1.3.13). Catalysed by dTDP-4-dehydrorhamnose 3,5-epimerase: rfbC (K1Y77_11205).
4. dTDP-4-dehydro-beta-L-rhamnose => dTDP-L-rhamnose. dTDP-L-rhamnose + NADP+ <=> dTDP-4-dehydro-beta-L-rhamnose + NADPH + H+ (R02777, EC 1.1.1.133). Catalysed by dTDP-4-dehydrorhamnose reductase: K1Y77_00690, rfbD (K1Y77_11215).

## Further reactions
- D-Glucose 1-phosphate <=> D-Glucose 6-phosphate (R08639, EC 5.4.2.2). Catalysed by phosphoglucomutase: pgm (K1Y77_11080); phosphomannomutase / phosphoglucomutase: K1Y77_02280.
- 1D-myo-Inositol 3-phosphate => myo-Inositol. 1D-myo-Inositol 3-phosphate + H2O <=> myo-Inositol + Orthophosphate (R01187, EC 3.1.3.25). Catalysed by myo-inositol-1(or 4)-monophosphatase: K1Y77_03210, K1Y77_08895.
- D-Glucose => D-Glucose 6-phosphate. ATP + D-Glucose <=> ADP + D-Glucose 6-phosphate (R00299, EC 2.7.1.2). Catalysed by glucokinase: glk (K1Y77_06650).

This pathway is Streptomycin biosynthesis - Halomonas qaidamensis.
KEGG pathway hqd00521
Class: Metabolism > Biosynthesis of other secondary metabolites

## Modules complete in this genome
- dTDP-L-Rha biosynthesis, Glc-1P => dTDP-L-Rha (M00793)
